DTTP biosynthesis in Cystobacter fuscus DSM 2262

Class: Pyrimidine metabolism. Proteins placed by automatic annotation (unreviewed entries).

Member: thymidylate synthase (EC 2.1.1.45). Genes: thyA (D187_000458, S9R7L2)
  dUMP + (6R)-5,10-methylene-5,6,7,8-tetrahydrofolate = 7,8-dihydrofolate + dTMP [RHEA:12104]
